Organism: Arabidopsis thaliana
Source: MapMan bin assignment (MapMan store resource 532)

Regulatory protein (1):
- MEE50 (ARM repeat superfamily protein)

Regulatory protein (1):
RSY3

Regulatory protein (1):
- EMB506 (Ankyrin repeat family protein)

MapMan bin: Plant reproduction > embryogenesis
Identifier: 28.4
Parent bin: Plant reproduction
Child terms with annotated genes: Plant reproduction > embryogenesis > regulatory protein (ZIX) (1); Plant reproduction > embryogenesis > regulatory protein (RSY3) (1); Plant reproduction > embryogenesis > regulatory protein (Emb506) (1)
